Aromatic amino acid biosynthesis in Candidatus Nanohalobium constans

Genome GCF_009617975.1 (Other_Archaea); 3 of 23 orthologous groups present.

- PheA, Chorismate mutase (COG1605; EC 5.4.99.5): LC1Nh_RS00370 (WP_217907050.1, 90 aa), LC1Nh_RS00390 (WP_153549724.1, 97 aa)
- PheA2, Prephenate dehydratase (COG0077; EC 4.2.1.51): LC1Nh_RS00375 (WP_153549721.1, 258 aa)
- TyrA, Prephenate dehydrogenase (COG0287; EC 1.3.1.12): LC1Nh_RS00385 (WP_153549723.1, 286 aa)
Not found in this genome: AroGA (COG2876), AroG1 (COG0722), AroG2 (COG3200), AroB (COG0337), AroD (COG0710), AroQ (COG0757), AroE (COG0169), AroK (COG0703), AroK2 (COG1685), AroA (COG0128), AroC (COG0082), AroH (COG4401), TrpE (COG0147), PabA (COG0512), TrpD (COG0547), TrpF (COG0135), TrpC (COG0134), TrpA (COG0159), TrpB (COG0133), TrpB2 (COG1350)
